Glutamine biosynthesis I

Organism: Oryza sativa Indica Group
Source: Plant Reactome R-OSI-1119293; GO: L-glutamine biosynthetic process (GO:1901704)

Inferred computationally, by protein orthology, from the curated rice pathway; names of forms and residue numbers follow that pathway's proteins.

Part of: Amino acid biosynthesis

Steps (the source gives no order):

1. Formation of L-Gln from L-Glu in cytosol
Reaction: NH3 + ATP + L-Glu → ADP + L-Gln + Pi
Takes place in: cytosol
Enzyme or catalyst: glutamate-ammonia ligase, glutamine synthetase activity (EC 6.3.1.2)
Where:
  L-Glu = L-glutamate(1-)
  L-Gln = L-glutamine zwitterion
  glutamate-ammonia ligase = any of BGIOSGA011196, BGIOSGA009926
Leads on, in another pathway, to: L-glutamine+2-oxaloglutarate+ 2 reduced ferredoxins->2 L-glutamate+2 oxidized ferredoxins (in Glutamate biosynthesis V); glutamate synthesis (NADH dependent) plastidic (in Glutamate biosynthesis IV)

2. Formation of L-Gln from L-Glu in plastid
Reaction: ATP + L-Glu + NH3 → ADP + L-Gln + Pi
Takes place in: plastid stroma
Enzyme or catalyst: BGIOSGA014182, glutamine synthetase activity (EC 6.3.1.2)
Leads on, in another pathway, to: Conversion of L-Gln to L-Glu catalyzed by NADH-GOGAT (in Ammonia assimilation cycle); Conversion of L-Gln to L-Glu catalyzed by Fd-GOGAT (in Ammonia assimilation cycle)

Members (3): BGIOSGA009926, BGIOSGA011196, BGIOSGA014182